Organism: Durio zibethinus
Source: MapMan bin assignment (PLAZA 5.0)

Activities (75):
Duzib041G0120, Duzib041G0622, Duzib041G0804, Duzib052G0120, Duzib052G1102, Duzib052G1137, Duzib068G0711, Duzib093G0734, Duzib093G0760, Duzib093G1349, Duzib093G1842, Duzib093G2019, Duzib093G2066, Duzib106G0592, Duzib106G1101, Duzib106G1367, Duzib116G0006, Duzib116G0069, Duzib116G0113, Duzib116G0633, Duzib116G0763, Duzib116G0767, Duzib128G0428, Duzib128G0583, Duzib132G0047,
Duzib132G0408, Duzib132G0662, Duzib132G1045, Duzib132G1168, Duzib132G1249, Duzib133G0326, Duzib133G0631, Duzib133G1079, Duzib138G0490, Duzib138G0860, Duzib138G0996, Duzib138G1964, Duzib147G0167, Duzib147G0331, Duzib147G0426, Duzib147G0891, Duzib147G1019, Duzib147G1595, Duzib150G0046, Duzib150G0984, Duzib151G0516, Duzib160G0205, Duzib168G0143, Duzib168G1621, Duzib170G0908,
Duzib177G0724, Duzib177G0892, Duzib187G1064, Duzib187G1498, Duzib192G0055, Duzib192G0430, Duzib205G1212, Duzib211G0375, Duzib212G0262, Duzib235G0186, Duzib235G0444, Duzib235G1210, Duzib248G0019, Duzib248G0367, Duzib248G0578, Duzib248G0900, Duzib251G0248, Duzib251G0957, Duzib264G0606, Duzib264G0750, Duzib264G0882, Duzib264G0990, Duzib264G1254, Duzib268G1049, Duzib268G1867

Protein kinase complex (15):
Duzib041G0235, Duzib068G1001, Duzib068G1312, Duzib084G0398, Duzib093G0878, Duzib150G0885, Duzib150G1179, Duzib168G2278, Duzib168G2331, Duzib187G0500, Duzib187G0991, Duzib205G0192, Duzib205G0745, Duzib205G1637, Duzib264G1112

Protein kinase inhibitor activities (30):
Duzib170G1125, Duzib132G0233, Duzib150G1613, Duzib147G0038, Duzib268G0174, Duzib128G0918, Duzib106G0317, Duzib248G0376, Duzib150G1094, Duzib268G0768, Duzib187G0948, Duzib168G1914, Duzib264G1049, Duzib147G1455, Duzib114G0655, Duzib168G0406, Duzib212G0689, Duzib106G1613, Duzib138G0338, Duzib251G0524, Duzib187G2011, Duzib052G0835, Duzib138G0777, Duzib268G1316, Duzib128G0830,
Duzib248G0824, Duzib150G0717, Duzib093G0486, Duzib168G1635, Duzib211G0624

MapMan bin: Cell cycle organisation > cell cycle control > cyclin-dependent regulation
Identifier: 13.1.1
Parent bin: Cell cycle organisation > cell cycle control
Child terms with annotated genes: Cell cycle organisation > cell cycle control > cyclin-dependent regulation > cyclin activities (75); Cell cycle organisation > cell cycle control > cyclin-dependent regulation > cyclin-dependent protein kinase complex (15); Cell cycle organisation > cell cycle control > cyclin-dependent regulation > cyclin-dependent protein kinase inhibitor activities (30)
